Fatty acid degradation - Pantoea ananatis PA13
KEGG pathway paq00071
Organism: Pantoea ananatis PA13 (Prokaryotes > Bacteria > Enterobacteria > Pantoea)
Derived from the reference map by orthology, which does not show that the pathway is active here.
Class: Metabolism > Lipid metabolism

[beta-Oxidation (module M00087, complete in this genome)]
1. Palmitoyl-CoA => trans-Hexadec-2-enoyl-CoA. Palmitoyl-CoA + FAD <=> trans-Hexadec-2-enoyl-CoA + FADH2 (R01279, EC 1.3.99.-). Catalysed by acyl-CoA dehydrogenase: PAGR_g3324.
2. trans-Hexadec-2-enoyl-CoA <=> (S)-3-Hydroxyhexadecanoyl-CoA. (S)-3-Hydroxyhexadecanoyl-CoA <=> trans-Hexadec-2-enoyl-CoA + H2O (R04738, EC 4.2.1.17). Catalysed by 3-hydroxyacyl-CoA dehydrogenase / enoyl-CoA hydratase / 3-hydroxybutyryl-CoA epimerase: PAGR_g1334; 3-hydroxyacyl-CoA dehydrogenase / enoyl-CoA hydratase / 3-hydroxybutyryl-CoA epimerase / enoyl-CoA isomerase: PAGR_g4077.
3. (S)-3-Hydroxyhexadecanoyl-CoA <=> 3-Oxopalmitoyl-CoA. (S)-3-Hydroxyhexadecanoyl-CoA + NAD+ <=> 3-Oxopalmitoyl-CoA + NADH + H+ (R04737, EC 1.1.1.35). Catalysed by 3-hydroxyacyl-CoA dehydrogenase / enoyl-CoA hydratase / 3-hydroxybutyryl-CoA epimerase: PAGR_g1334; 3-hydroxyacyl-CoA dehydrogenase / enoyl-CoA hydratase / 3-hydroxybutyryl-CoA epimerase / enoyl-CoA isomerase: PAGR_g4077.
4. 3-Oxopalmitoyl-CoA <=> Tetradecanoyl-CoA + Acetyl-CoA. Tetradecanoyl-CoA + Acetyl-CoA <=> CoA + 3-Oxopalmitoyl-CoA (R03991, EC 2.3.1.16). Catalysed by acetyl-CoA acyltransferase: PAGR_g1333, PAGR_g4078.
5. Tetradecanoyl-CoA => trans-Tetradec-2-enoyl-CoA. Tetradecanoyl-CoA + FAD <=> trans-Tetradec-2-enoyl-CoA + FADH2 (R03990, EC 1.3.99.-). Catalysed by acyl-CoA dehydrogenase: PAGR_g3324.
6. trans-Tetradec-2-enoyl-CoA <=> (S)-3-Hydroxytetradecanoyl-CoA. (S)-3-Hydroxytetradecanoyl-CoA <=> trans-Tetradec-2-enoyl-CoA + H2O (R04740, EC 4.2.1.17). Catalysed by 3-hydroxyacyl-CoA dehydrogenase / enoyl-CoA hydratase / 3-hydroxybutyryl-CoA epimerase: PAGR_g1334; 3-hydroxyacyl-CoA dehydrogenase / enoyl-CoA hydratase / 3-hydroxybutyryl-CoA epimerase / enoyl-CoA isomerase: PAGR_g4077.
7. (S)-3-Hydroxytetradecanoyl-CoA <=> 3-Oxotetradecanoyl-CoA. (S)-3-Hydroxytetradecanoyl-CoA + NAD+ <=> 3-Oxotetradecanoyl-CoA + NADH (R04739, EC 1.1.1.35). Catalysed by 3-hydroxyacyl-CoA dehydrogenase / enoyl-CoA hydratase / 3-hydroxybutyryl-CoA epimerase: PAGR_g1334; 3-hydroxyacyl-CoA dehydrogenase / enoyl-CoA hydratase / 3-hydroxybutyryl-CoA epimerase / enoyl-CoA isomerase: PAGR_g4077.
8. 3-Oxotetradecanoyl-CoA <=> Lauroyl-CoA + Acetyl-CoA. Lauroyl-CoA + Acetyl-CoA <=> CoA + 3-Oxotetradecanoyl-CoA (R03858, EC 2.3.1.16). Catalysed by acetyl-CoA acyltransferase: PAGR_g1333, PAGR_g4078.
9. Lauroyl-CoA => 2-trans-Dodecenoyl-CoA. Lauroyl-CoA + FAD <=> 2-trans-Dodecenoyl-CoA + FADH2 (R03857, EC 1.3.99.-). Catalysed by acyl-CoA dehydrogenase: PAGR_g3324.
10. 2-trans-Dodecenoyl-CoA <=> (S)-3-Hydroxydodecanoyl-CoA. (S)-3-Hydroxydodecanoyl-CoA <=> 2-trans-Dodecenoyl-CoA + H2O (R04170, EC 4.2.1.17). Catalysed by 3-hydroxyacyl-CoA dehydrogenase / enoyl-CoA hydratase / 3-hydroxybutyryl-CoA epimerase: PAGR_g1334; 3-hydroxyacyl-CoA dehydrogenase / enoyl-CoA hydratase / 3-hydroxybutyryl-CoA epimerase / enoyl-CoA isomerase: PAGR_g4077.
11. (S)-3-Hydroxydodecanoyl-CoA <=> 3-Oxododecanoyl-CoA. (S)-3-Hydroxydodecanoyl-CoA + NAD+ <=> 3-Oxododecanoyl-CoA + NADH + H+ (R04741, EC 1.1.1.35). Catalysed by 3-hydroxyacyl-CoA dehydrogenase / enoyl-CoA hydratase / 3-hydroxybutyryl-CoA epimerase: PAGR_g1334; 3-hydroxyacyl-CoA dehydrogenase / enoyl-CoA hydratase / 3-hydroxybutyryl-CoA epimerase / enoyl-CoA isomerase: PAGR_g4077.
12. 3-Oxododecanoyl-CoA <=> Decanoyl-CoA + Acetyl-CoA. Decanoyl-CoA + Acetyl-CoA <=> CoA + 3-Oxododecanoyl-CoA (R04742, EC 2.3.1.16). Catalysed by acetyl-CoA acyltransferase: PAGR_g1333, PAGR_g4078.
13. Decanoyl-CoA => trans-Dec-2-enoyl-CoA. Decanoyl-CoA + FAD <=> trans-Dec-2-enoyl-CoA + FADH2 (R04754, EC 1.3.99.-). Catalysed by acyl-CoA dehydrogenase: PAGR_g3324.
14. trans-Dec-2-enoyl-CoA <=> (S)-Hydroxydecanoyl-CoA. (S)-Hydroxydecanoyl-CoA <=> trans-Dec-2-enoyl-CoA + H2O (R04744, EC 4.2.1.17). Catalysed by 3-hydroxyacyl-CoA dehydrogenase / enoyl-CoA hydratase / 3-hydroxybutyryl-CoA epimerase: PAGR_g1334; 3-hydroxyacyl-CoA dehydrogenase / enoyl-CoA hydratase / 3-hydroxybutyryl-CoA epimerase / enoyl-CoA isomerase: PAGR_g4077.
15. (S)-Hydroxydecanoyl-CoA <=> 3-Oxodecanoyl-CoA. Reaction R04743. No gene is listed for this step.
16. 3-Oxodecanoyl-CoA <=> Octanoyl-CoA + Acetyl-CoA. Octanoyl-CoA + Acetyl-CoA <=> CoA + 3-Oxodecanoyl-CoA (R03778, EC 2.3.1.16). Catalysed by acetyl-CoA acyltransferase: PAGR_g1333, PAGR_g4078.
17. Octanoyl-CoA => trans-Oct-2-enoyl-CoA. Octanoyl-CoA + FAD <=> trans-Oct-2-enoyl-CoA + FADH2 (R03777, EC 1.3.99.-). Catalysed by acyl-CoA dehydrogenase: PAGR_g3324.
18. trans-Oct-2-enoyl-CoA <=> (S)-3-Hydroxyoctanoyl-CoA. (S)-3-Hydroxyoctanoyl-CoA <=> trans-Oct-2-enoyl-CoA + H2O (R04746, EC 4.2.1.17). Catalysed by 3-hydroxyacyl-CoA dehydrogenase / enoyl-CoA hydratase / 3-hydroxybutyryl-CoA epimerase: PAGR_g1334; 3-hydroxyacyl-CoA dehydrogenase / enoyl-CoA hydratase / 3-hydroxybutyryl-CoA epimerase / enoyl-CoA isomerase: PAGR_g4077.
19. (S)-3-Hydroxyoctanoyl-CoA <=> 3-Oxooctanoyl-CoA. (S)-3-Hydroxyoctanoyl-CoA + NAD+ <=> 3-Oxooctanoyl-CoA + NADH + H+ (R04745, EC 1.1.1.35). Catalysed by 3-hydroxyacyl-CoA dehydrogenase / enoyl-CoA hydratase / 3-hydroxybutyryl-CoA epimerase: PAGR_g1334; 3-hydroxyacyl-CoA dehydrogenase / enoyl-CoA hydratase / 3-hydroxybutyryl-CoA epimerase / enoyl-CoA isomerase: PAGR_g4077.
20. 3-Oxooctanoyl-CoA <=> Hexanoyl-CoA + Acetyl-CoA. Hexanoyl-CoA + Acetyl-CoA <=> CoA + 3-Oxooctanoyl-CoA (R04747, EC 2.3.1.16). Catalysed by acetyl-CoA acyltransferase: PAGR_g1333, PAGR_g4078.
21. Hexanoyl-CoA => trans-Hex-2-enoyl-CoA. Hexanoyl-CoA + FAD <=> trans-Hex-2-enoyl-CoA + FADH2 (R04751, EC 1.3.99.-). Catalysed by acyl-CoA dehydrogenase: PAGR_g3324.
22. trans-Hex-2-enoyl-CoA <=> (S)-Hydroxyhexanoyl-CoA. (S)-Hydroxyhexanoyl-CoA <=> trans-Hex-2-enoyl-CoA + H2O (R04749, EC 4.2.1.17). Catalysed by 3-hydroxyacyl-CoA dehydrogenase / enoyl-CoA hydratase / 3-hydroxybutyryl-CoA epimerase: PAGR_g1334; 3-hydroxyacyl-CoA dehydrogenase / enoyl-CoA hydratase / 3-hydroxybutyryl-CoA epimerase / enoyl-CoA isomerase: PAGR_g4077.
23. (S)-Hydroxyhexanoyl-CoA <=> 3-Oxohexanoyl-CoA. (S)-Hydroxyhexanoyl-CoA + NAD+ <=> 3-Oxohexanoyl-CoA + NADH + H+ (R04748, EC 1.1.1.35). Catalysed by 3-hydroxyacyl-CoA dehydrogenase / enoyl-CoA hydratase / 3-hydroxybutyryl-CoA epimerase: PAGR_g1334; 3-hydroxyacyl-CoA dehydrogenase / enoyl-CoA hydratase / 3-hydroxybutyryl-CoA epimerase / enoyl-CoA isomerase: PAGR_g4077.
24. 3-Oxohexanoyl-CoA <=> Butanoyl-CoA + Acetyl-CoA. Acetyl-CoA + Butanoyl-CoA <=> CoA + 3-Oxohexanoyl-CoA (R01177, EC 2.3.1.16). Catalysed by acetyl-CoA acyltransferase: PAGR_g1333, PAGR_g4078.
25. Butanoyl-CoA => Crotonoyl-CoA. Butanoyl-CoA + FAD <=> FADH2 + Crotonoyl-CoA (R01175, EC 1.3.99.-). Catalysed by acyl-CoA dehydrogenase: PAGR_g3324.
26. Crotonoyl-CoA <=> (S)-3-Hydroxybutanoyl-CoA. (S)-3-Hydroxybutanoyl-CoA <=> Crotonoyl-CoA + H2O (R03026, EC 4.2.1.17). Catalysed by 3-hydroxyacyl-CoA dehydrogenase / enoyl-CoA hydratase / 3-hydroxybutyryl-CoA epimerase: PAGR_g1334; 3-hydroxyacyl-CoA dehydrogenase / enoyl-CoA hydratase / 3-hydroxybutyryl-CoA epimerase / enoyl-CoA isomerase: PAGR_g4077.
27. (S)-3-Hydroxybutanoyl-CoA <=> Acetoacetyl-CoA. (S)-3-Hydroxybutanoyl-CoA + NAD+ <=> Acetoacetyl-CoA + NADH + H+ (R01975, EC 1.1.1.35). Catalysed by 3-hydroxyacyl-CoA dehydrogenase / enoyl-CoA hydratase / 3-hydroxybutyryl-CoA epimerase: PAGR_g1334; 3-hydroxyacyl-CoA dehydrogenase / enoyl-CoA hydratase / 3-hydroxybutyryl-CoA epimerase / enoyl-CoA isomerase: PAGR_g4077.
28. Acetoacetyl-CoA <=> Acetyl-CoA. 2 Acetyl-CoA <=> CoA + Acetoacetyl-CoA (R00238, EC 2.3.1.16). Catalysed by acetyl-CoA acyltransferase: PAGR_g1333, PAGR_g4078.

[Further reactions]
* Hexadecanoic acid <=> Palmitoyl-CoA. ATP + Hexadecanoic acid + CoA <=> AMP + Palmitoyl-CoA + Diphosphate (R01280, EC 6.2.1.3). Catalysed by long-chain-fatty-acid---CoA ligase: PAGR_g1963.
* (S)-3-Hydroxybutanoyl-CoA <=> (R)-3-Hydroxybutanoyl-CoA (R03276, EC 5.1.2.3). Catalysed by 3-hydroxyacyl-CoA dehydrogenase / enoyl-CoA hydratase / 3-hydroxybutyryl-CoA epimerase: PAGR_g1334; 3-hydroxyacyl-CoA dehydrogenase / enoyl-CoA hydratase / 3-hydroxybutyryl-CoA epimerase / enoyl-CoA isomerase: PAGR_g4077.
* Acyl-carrier protein + Long-chain fatty acid <=> Long-chain acyl-[acyl-carrier protein]. ATP + Long-chain fatty acid + Acyl-carrier protein <=> AMP + Diphosphate + Long-chain acyl-[acyl-carrier protein] (R01406, EC 6.2.1.20). Catalysed by acyl-[acyl-carrier-protein]-phospholipid O-acyltransferase / long-chain-fatty-acid--[acyl-carrier-protein] ligase: PAGR_g3695.
* cis,cis-3,6-Dodecadienoyl-CoA <=> trans,cis-Lauro-2,6-dienoyl-CoA (R04756, EC 5.3.3.8). Catalysed by 3-hydroxyacyl-CoA dehydrogenase / enoyl-CoA hydratase / 3-hydroxybutyryl-CoA epimerase / enoyl-CoA isomerase: PAGR_g4077.
* Primary alcohol <=> Aldehyde. Primary alcohol + NAD+ <=> Aldehyde + NADH + H+ (R00623, EC 1.1.1.1). Catalysed by alcohol dehydrogenase: PAGR_g1027; S-(hydroxymethyl)glutathione dehydrogenase / alcohol dehydrogenase: PAGR_g1482; acetaldehyde dehydrogenase / alcohol dehydrogenase: PAGR_g2004; alcohol dehydrogenase, propanol-preferring: PAGR_g3221.
* Aldehyde <=> Fatty acid. Aldehyde + NAD+ + H2O <=> Fatty acid + NADH + H+ (R00631, EC 1.2.1.3). Catalysed by aldehyde dehydrogenase (NAD+): PAGR_g1613, PAGR_g2167.

[Compounds on the reference map, across all species]
CoA; Acetyl-CoA; Aldehyde; Butanoyl-CoA; Palmitoyl-CoA; Fatty acid; Primary alcohol; Acyl-carrier protein; Hexadecanoic acid; Acetoacetyl-CoA; Reduced rubredoxin; Oxidized rubredoxin; Glutarate; Hexadecanal; Glutaryl-CoA; Long-chain fatty acid; 1-Hexadecanol; Crotonoyl-CoA; (S)-3-Hydroxybutanoyl-CoA; Alkane; Lauroyl-CoA; Octanoyl-CoA; Tetradecanoyl-CoA; L-Palmitoylcarnitine; 2-trans-Dodecenoyl-CoA; omega-Hydroxy fatty acid; (R)-3-Hydroxybutanoyl-CoA; alpha-Hydroxy fatty acid; (S)-3-Hydroxyhexadecanoyl-CoA; 3-Oxopalmitoyl-CoA; (S)-3-Hydroxytetradecanoyl-CoA; 3-Oxotetradecanoyl-CoA; (S)-3-Hydroxydodecanoyl-CoA; 3-Oxododecanoyl-CoA; (S)-Hydroxydecanoyl-CoA; 3-Oxodecanoyl-CoA; (S)-3-Hydroxyoctanoyl-CoA; 3-Oxooctanoyl-CoA; (S)-Hydroxyhexanoyl-CoA; 3-Oxohexanoyl-CoA; Hexanoyl-CoA; trans-Hex-2-enoyl-CoA; trans-Hexadec-2-enoyl-CoA; trans-Tetradec-2-enoyl-CoA; Decanoyl-CoA; trans-Dec-2-enoyl-CoA; trans-Oct-2-enoyl-CoA; trans,cis-Lauro-2,6-dienoyl-CoA; cis,cis-3,6-Dodecadienoyl-CoA; Long-chain acyl-[acyl-carrier protein]

[Modules complete in this genome]
* beta-Oxidation, acyl-CoA synthesis (M00086)
* beta-Oxidation (M00087)

[Related pathways]
* Citrate cycle (TCA cycle); Fatty acid biosynthesis; Glycerolipid metabolism; Glyoxylate and dicarboxylate metabolism; Butanoate metabolism
